MapMan bin: Protein biosynthesis > ribosome biogenesis > large ribosomal subunit (LSU) > LSU processome > pre-60S ribosomal subunit nuclear export > export factor (ARX1)
Species: Eragrostis curvula
Database: MapMan bin assignment (PLAZA 5.0)
Identifier: 17.1.2.2.2.2
Parent bin: Protein biosynthesis > ribosome biogenesis > large ribosomal subunit (LSU) > LSU processome > pre-60S ribosomal subunit nuclear export

Genes assigned to this bin (2):
- EJB05_36464
- EJB05_35043
